One subsystem of Gut microbiome atlas model msp_0980, a genome-scale metabolic model of unclassified Prevotella (metagenomic species pangenome msp_0980): 11 reactions.
The model file names no subsystems; reactions are grouped by the subsystem or pathway that their identifiers have in BiGG, VMH, KEGG or MetaCyc, so a group may be only a fragment of its pathway.

reaction | equation | compartment | EC | gene rule | PMID
5'-deoxy-5-fluorocytidine aminohydrolase | NH3 + Doxifluridine → H2O + H+ + 5'-Deoxy-5-fluorocytidine | cytosol | 3.5.4.5 | - | -
5-fluorouridine:phosphate alpha-D-ribosyltransferase | Ribose 1-phosphate + 5-FU ⇌ Phosphate + H+ + 5-Fluorouridine | cytosol | 2.4.2.3 | - | -
ATP:5-fluorouridine 5'-phosphotransferase | ATP + 5-Fluorouridine ⇌ ADP + 5-Fluorouridine monophosphate | cytosol | 2.7.1.48 | - | -
5-fluorouridine monophosphate:diphosphate | PRPP + 5-FU → PPi + 5-Fluorouridine monophosphate | cytosol | 2.4.2.10 | - | -
ATP:5-fluorodeoxyuridine 5'-phosphotransferase | ATP + Floxuridine → ADP + 5-Fluorodeoxyuridine monophosphate | cytosol | 2.7.1.21 | - | -
6-thioinosine 5'-monophosphate:diphosphate | PRPP + Mercaptopurine ⇌ PPi + 6-Thioinosine 5'-monophosphate | cytosol | 2.4.2.8 | - | -
6-thioinosine 5'-monophosphate:NAD+ oxidoreductase | H2O + NAD + 6-Thioinosine 5'-monophosphate ⇌ NADH + H+ + 6-Thioxanthine 5'-monophosphate | cytosol | 1.1.1.205 | - | -
6-methylthiopurine 5'-monophosphate ribonucleotide:diphosphate | PRPP + 6-Methylmercaptopurine → PPi + 6-Methylthioinosine-5'-monophosphate | cytosol | 2.4.2.8 | - | -
6-thioguanosine monophosphate:diphosphate | PRPP + Thioguanine ⇌ PPi + 6-Thioguanosine monophosphate | cytosol | 2.4.2.8 | - | -
6-thioxanthine 5'-monophosphate:L-glutamine amido-ligase | PPi + AMP + L-Glutamate + H+ + 6-Thioguanosine monophosphate → H2O + ATP + L-Glutamine + 6-Thioxanthine 5'-monophosphate | cytosol | 6.3.5.2 | - | -
SN38 glucuronide glucuronosohydrolase | H2O + SN-38G → Glucuronate + SN-38 | cytosol | 3.2.1.31 | - | -

Subsystem: Drug metabolism - other enzymes